Transport reactions in Haemonchus contortus (part 3 of 18)
Subsystem of Haecon_GEMv08 (haecon-GEM), a genome-scale metabolic model of Haemonchus contortus. It holds 3898 reactions and 266 genes.

340. Transport of Methylmalonate, Antiport with Phsophate (MAR10366)
   methylmalonate [cytosol] + Pi [extracellular] ⇌ Pi [cytosol] + methylmalonate [extracellular]
   Evidence: PMID 18213522

341. MAR06522
   malate [cytosol] + thiosulfate [mitochondria] ⇌ malate [mitochondria] + thiosulfate [cytosol]
   Genes: V3C99_001395

342. MAR03949
   malate [mitochondria] + OAA [cytosol] → malate [cytosol] + OAA [mitochondria]

343. MAR04865
   malate [cytosol] + Pi [mitochondria] → malate [mitochondria] + Pi [cytosol]
   Genes: V3C99_001395
   Evidence: PMID 14598172, 10585886, 4424886, 4441366, 5099217, 8329439

344. MAR04867
   malate [cytosol] + sulfate [mitochondria] ⇌ malate [mitochondria] + sulfate [cytosol]
   Genes: V3C99_001395
   Evidence: PMID 14598172, 10585886, 4424886, 4441366, 5099217, 8329439

345. MAR04868
   malate [cytosol] + sulfite [mitochondria] ⇌ malate [mitochondria] + sulfite [cytosol]
   Genes: V3C99_001395
   Evidence: PMID 14598172, 10585886, 4424886, 4441366, 5099217, 8329439

346. sulfite:ferricytochrome-c oxidoreductase (MAR04184)
   2 ferricytochrome C [mitochondria] + H2O [cytosol] + sulfite [cytosol] → 2 ferrocytochrome C [mitochondria] + 2 H+ [cytosol] + sulfate [cytosol]
   Genes: V3C99_007944
   Evidence: PMID 17459792

347. MAR04871
   malonate [cytosol] + sulfate [mitochondria] ⇌ malonate [mitochondria] + sulfate [cytosol]
   Genes: V3C99_001395
   Evidence: PMID 14598172, 10585886, 4424886, 4441366, 5099217, 8329439

348. MAR04872
   malonate [cytosol] + sulfite [mitochondria] ⇌ malonate [mitochondria] + sulfite [cytosol]
   Genes: V3C99_001395
   Evidence: PMID 14598172, 10585886, 4424886, 4441366, 5099217, 8329439

349. MAR07770
   sulfate [cytosol] ⇌ sulfate [lysosome]

350. MAR09626
   sulfate [endoplasmic reticulum] ⇌ sulfate [cytosol]

351. Active Transport (MAR02304)
   ATP [cytosol] + H2O [cytosol] + sulfate [cytosol] → ADP [cytosol] + H+ [cytosol] + Pi [cytosol] + sulfate [extracellular]
   Evidence: PMID 15297262

352. Transport of Quinolinic Acid (MAR09819)
   sulfate [cytosol] + quinolinate [extracellular] ⇌ quinolinate [cytosol] + sulfate [extracellular]
   Genes: V3C99_016859

353. MAR07699
   2 Na+ [extracellular] + sulfate [extracellular] → 2 Na+ [cytosol] + sulfate [cytosol]
   Genes: V3C99_002346 or V3C99_002695 or V3C99_010057

354. MAR07700
   3 Na+ [extracellular] + sulfate [extracellular] → 3 Na+ [cytosol] + sulfate [cytosol]
   Genes: V3C99_002346 or V3C99_002695 or V3C99_010057

355. Transport Reaction for Malate (MAR08980)
   malate [peroxisome] ⇌ malate [cytosol]
   Evidence: PMID 17173541

356. Transport of L-Malate (MAR09030)
   malate [extracellular] ⇌ malate [cytosol]

357. MAR06101
   HCO3- [cytosol] + prostaglandin E2 [extracellular] → HCO3- [extracellular] + prostaglandin E2 [cytosol]
   Genes: V3C99_001827

358. MAR06129
   estrone 3-sulfate [extracellular] + HCO3- [cytosol] → estrone 3-sulfate [cytosol] + HCO3- [extracellular]
   Genes: V3C99_001827

359. MAR07944
   estrone 3-sulfate [cytosol] ⇌ estrone 3-sulfate [endoplasmic reticulum]

360. Estrone-Sulphate Transport by ABCa11 (MAR09880)
   ATP [cytosol] + estrone 3-sulfate [cytosol] + H2O [cytosol] → ADP [cytosol] + estrone 3-sulfate [extracellular] + H+ [cytosol] + Pi [cytosol]
   Genes: V3C99_019165

361. MAR07946
   estrone 3-sulfate [extracellular] + 2 Na+ [extracellular] → estrone 3-sulfate [cytosol] + 2 Na+ [cytosol]
   Genes: V3C99_000669 or V3C99_010964

362. MAR06525
   chloride [extracellular] + HCO3- [cytosol] → chloride [cytosol] + HCO3- [extracellular]
   Genes: V3C99_004763 or V3C99_016608

363. MAR06532
   2 chloride [extracellular] + HCO3- [cytosol] → 2 chloride [cytosol] + HCO3- [extracellular]
   Genes: V3C99_004763 or V3C99_009264 or V3C99_010285

364. MAR06534
   chloride [extracellular] + 2 HCO3- [cytosol] → chloride [cytosol] + 2 HCO3- [extracellular]
   Genes: V3C99_016608 or V3C99_019096

365. MAR07651
   estradiol-17beta 3-glucuronide [extracellular] + HCO3- [cytosol] → estradiol-17beta 3-glucuronide [cytosol] + HCO3- [extracellular]
   Genes: V3C99_001827

366. MAR07649
   estradiol-17beta 3-glucuronide [cytosol] ⇌ estradiol-17beta 3-glucuronide [endoplasmic reticulum]
   Genes: V3C99_001827

367. MAR08076
   2 HCO3- [cytosol] + Na+ [cytosol] → 2 HCO3- [extracellular] + Na+ [extracellular]
   Genes: V3C99_004763

368. MAR08077
   3 HCO3- [cytosol] + Na+ [cytosol] → 3 HCO3- [extracellular] + Na+ [extracellular]
   Genes: V3C99_004763

369. MAR08937
   HCO3- [cytosol] + prostaglandin I2 [extracellular] → HCO3- [extracellular] + prostaglandin I2 [cytosol]

370. MAR06274
   prostaglandin I2 [cytosol] ⇌ prostaglandin I2 [extracellular]
   Genes: V3C99_016859
   Evidence: PMID 12883891, 12856180, 11023036, 1554704, 18021224, 4553030, 793184, 8725559, 8781017, 12739169

371. MAR01309
   prostaglandin I2 [cytosol] ⇌ prostaglandin I2 [endoplasmic reticulum]

372. Formation of Prostaglandin I2 (MAR10395)
   prostaglandin I2 ⇌ 15-Keto-Prostaglandin F2A  (cytosol)
   Evidence: PMID 21962087

373. Transport of 15-Keto-Prostaglandin F2A, Lactate Antiport (MAR09964)
   L-lactate [extracellular] + 15-Keto-Prostaglandin F2A [cytosol] ⇌ L-lactate [cytosol] + 15-Keto-Prostaglandin F2A [extracellular]
   Evidence: PMID 11997326

374. MAR05998
   H+ [extracellular] + L-lactate [extracellular] ⇌ H+ [cytosol] + L-lactate [cytosol]
   Genes: V3C99_014962
   Evidence: PMID 12739169, 18305372, 11101640, 23935841, 31719150

375. MAR06018
   L-lactate [cytosol] + pyruvate [extracellular] ⇌ L-lactate [extracellular] + pyruvate [cytosol]
   Genes: V3C99_014962
   Evidence: PMID 12739169

376. MAR06033
   acetate [extracellular] + L-lactate [cytosol] ⇌ acetate [cytosol] + L-lactate [extracellular]
   Genes: V3C99_014962
   Evidence: PMID 12739169

377. MAR06015
   acetate [cytosol] + pyruvate [extracellular] ⇌ acetate [extracellular] + pyruvate [cytosol]
   Genes: V3C99_014962
   Evidence: PMID 12739169

378. MAR04935
   acetate [extracellular] + H+ [extracellular] → acetate [cytosol] + H+ [cytosol]
   Genes: V3C99_014962
   Evidence: PMID 12107270, 12739169, 12829793, 17173541, 17245649, 18305372, 18375207, 8476015, 8557697, 9651205, 9786900

379. MAR06031
   acetate [cytosol] + formate [extracellular] ⇌ acetate [extracellular] + formate [cytosol]
   Genes: V3C99_014962
   Evidence: PMID 12739169

380. MAR06032
   acetate [cytosol] + propanoate [extracellular] ⇌ acetate [extracellular] + propanoate [cytosol]
   Genes: V3C99_014962
   Evidence: PMID 12739169

381. MAR06034
   acetate [cytosol] + butyrate [extracellular] ⇌ acetate [extracellular] + butyrate [cytosol]
   Genes: V3C99_014962
   Evidence: PMID 12739169

382. MAR06035
   acetate [cytosol] + retinoate [extracellular] ⇌ acetate [extracellular] + retinoate [cytosol]
   Genes: V3C99_014962
   Evidence: PMID 12739169

383. MAR06020
   pyruvate [cytosol] + retinoate [extracellular] ⇌ pyruvate [extracellular] + retinoate [cytosol]
   Genes: V3C99_014962
   Evidence: PMID 12739169

384. MAR04928
   H+ [extracellular] + pyruvate [extracellular] → H+ [cytosol] + pyruvate [cytosol]
   Genes: V3C99_014962
   Evidence: PMID 12739169, 18305372

385. MAR06016
   formate [cytosol] + pyruvate [extracellular] ⇌ formate [extracellular] + pyruvate [cytosol]
   Genes: V3C99_014962
   Evidence: PMID 12739169

386. MAR06037
   formate [cytosol] + propanoate [extracellular] ⇌ formate [extracellular] + propanoate [cytosol]
   Genes: V3C99_014962
   Evidence: PMID 12739169

387. MAR06038
   formate [extracellular] + L-lactate [cytosol] ⇌ formate [cytosol] + L-lactate [extracellular]
   Genes: V3C99_014962
   Evidence: PMID 12739169

388. MAR06039
   butyrate [cytosol] + formate [extracellular] ⇌ butyrate [extracellular] + formate [cytosol]
   Genes: V3C99_014962
   Evidence: PMID 12739169

389. MAR06043
   butyrate [cytosol] + propanoate [extracellular] ⇌ butyrate [extracellular] + propanoate [cytosol]
   Genes: V3C99_014962
   Evidence: PMID 12739169

390. MAR06048
   butyrate [extracellular] + L-lactate [cytosol] ⇌ butyrate [cytosol] + L-lactate [extracellular]
   Genes: V3C99_014962
   Evidence: PMID 12739169

391. MAR06051
   butyrate [cytosol] + retinoate [extracellular] ⇌ butyrate [extracellular] + retinoate [cytosol]
   Genes: V3C99_014962
   Evidence: PMID 12739169

392. Butyrate Transport by Smct1 (MAR09874)
   butyrate [extracellular] + Na+ [extracellular] ⇌ butyrate [cytosol] + Na+ [cytosol]
   Genes: V3C99_009171

393. Butyrate Mitochondrial Transport via Proton Symport, Reversible (MAR00097)
   butyrate [cytosol] + H+ [cytosol] ⇌ H+ [mitochondria] + butyrate [mitochondria]
   Genes: V3C99_014962

394. Butyrate Transport via Proton Symport, Reversible (MAR11396)
   butyrate [extracellular] + H+ [extracellular] ⇌ butyrate [cytosol] + H+ [cytosol]
   Genes: V3C99_014962
   Evidence: PMID 10510291, 11827462, 12739169, 7835905, 8476015, 9508842, 9649795, 9824713

395. MAR06040
   formate [cytosol] + retinoate [extracellular] ⇌ formate [extracellular] + retinoate [cytosol]
   Genes: V3C99_014962
   Evidence: PMID 12739169

396. MAR06044
   propanoate [cytosol] + retinoate [extracellular] ⇌ propanoate [extracellular] + retinoate [cytosol]
   Genes: V3C99_014962
   Evidence: PMID 12739169

397. MAR06017
   propanoate [cytosol] + pyruvate [extracellular] ⇌ propanoate [extracellular] + pyruvate [cytosol]
   Genes: V3C99_014962
   Evidence: PMID 12739169

398. MAR06042
   L-lactate [cytosol] + propanoate [extracellular] ⇌ L-lactate [extracellular] + propanoate [cytosol]
   Genes: V3C99_014962
   Evidence: PMID 12739169

399. MAR06049
   L-lactate [cytosol] + retinoate [extracellular] ⇌ L-lactate [extracellular] + retinoate [cytosol]
   Genes: V3C99_014962
   Evidence: PMID 12739169

400. MAR08515
   L-lactate [extracellular] + Na+ [extracellular] → L-lactate [cytosol] + Na+ [cytosol]
   Genes: V3C99_009171

401. MAR09622
   L-lactate [cytosol] + urate [extracellular] → L-lactate [extracellular] + urate [cytosol]
   Genes: V3C99_016859

402. Transport of Prostaglandin A2, Lactate Antiport (MAR10022)
   L-lactate [extracellular] + prostaglandin A2 [cytosol] ⇌ L-lactate [cytosol] + prostaglandin A2 [extracellular]
   Evidence: PMID 11997326

403. MAR05411
   H+ [cytosol] + L-lactate [cytosol] ⇌ H+ [mitochondria] + L-lactate [mitochondria]
   Genes: V3C99_014962
   Evidence: PMID 12811560, 18305372

404. MAR03007
   H+ [cytosol] + L-lactate [cytosol] ⇌ H+ [peroxisome] + L-lactate [peroxisome]
   Genes: V3C99_014962
   Evidence: PMID 12739169, 18305372

405. Lactate Transport (MAR08977)
   L-lactate [peroxisome] → L-lactate [cytosol]
   Evidence: PMID 17173541

406. Transport of L-Lactate via Diffusion, Mitochondrial (MAR01485)
   L-lactate [cytosol] → L-lactate [mitochondria]
   Genes: V3C99_013343
   Evidence: PMID 12096044, 16126913, 9733774

407. Transport of Prostaglandin J2, Lactate Antiport (MAR10134)
   L-lactate [extracellular] + prostaglandin J2 [cytosol] ⇌ L-lactate [cytosol] + prostaglandin J2 [extracellular]
   Evidence: PMID 11997326

408. Transport of Prostaglandin E3, Lactate Antiport (MAR10138)
   L-lactate [extracellular] + prostaglandin E3 [cytosol] ⇌ L-lactate [cytosol] + prostaglandin E3 [extracellular]
   Evidence: PMID 11997326

409. Transport of 6-Oxo-Prostaglandin F1Alpha, Lactate Antiport (MAR10152)
   6-oxo-prostaglandin F1alpha [cytosol] + L-lactate [extracellular] ⇌ L-lactate [cytosol] + 6-oxo-prostaglandin F1alpha [extracellular]
   Evidence: PMID 11997326

410. Transport of 15-Deoxy-Pgd2, Antiport with Lactate (MAR10168)
   15-deoxy-PGD2 [cytosol] + L-lactate [extracellular] ⇌ L-lactate [cytosol] + 15-deoxy-PGD2 [extracellular]
   Evidence: PMID 11997326

411. MAR06269
   prostaglandin E3 [cytosol] ⇌ prostaglandin E3 [extracellular]
   Evidence: PMID 12883891, 12856180, 11023036, 1554704, 18021224, 4553030, 793184, 8725559, 8781017, 12739169

412. Transport of Prostaglandin J2, Diffusion (MAR10135)
   prostaglandin J2 [cytosol] ⇌ prostaglandin J2 [extracellular]

413. MAR06260
   prostaglandin A2 [cytosol] ⇌ prostaglandin A2 [extracellular]
   Evidence: PMID 12883891, 12856180, 11023036, 1554704, 18021224, 4553030, 793184, 8725559, 8781017, 12739169

414. MAR08721
   retinoate [cytosol] ⇌ retinoate [extracellular]

415. MAR08722
   retinoate [cytosol] → retinoate [endoplasmic reticulum]

416. Retinoate Transport, Nuclear (MAR01686)
   retinoate [cytosol] ⇌ retinoate [nucleus]
   Evidence: PMID 1503811

417. Propionate Transport, Diffusion (MAR01641)
   propanoate [cytosol] → propanoate [mitochondria]
   Evidence: PMID 8135845

418. Propionate Transport by Smct1 (MAR09900)
   Na+ [extracellular] + propanoate [extracellular] ⇌ Na+ [cytosol] + propanoate [cytosol]
   Genes: V3C99_009171

419. Propionate Transport, Diffusion (MAR01640)
   propanoate [extracellular] → propanoate [cytosol]
   Evidence: PMID 8135845

420. MAR04926
   H+ [cytosol] + pyruvate [cytosol] → H+ [mitochondria] + pyruvate [mitochondria]
   Genes: V3C99_002491 and V3C99_006396
   Evidence: PMID 22628558, 27317664

421. MAR05426
   acetoacetate [cytosol] + pyruvate [mitochondria] ⇌ acetoacetate [mitochondria] + pyruvate [cytosol]

422. MAR04930
   H+ [cytosol] + pyruvate [cytosol] ⇌ H+ [peroxisome] + pyruvate [peroxisome]
   Genes: V3C99_014962
   Evidence: PMID 12739169, 18305372

423. Pyruvate Transport by Smct1 (MAR09902)
   Na+ [extracellular] + pyruvate [extracellular] ⇌ Na+ [cytosol] + pyruvate [cytosol]
   Genes: V3C99_009171

424. MAR06529
   chloride [extracellular] + 2 formate [cytosol] → chloride [cytosol] + 2 formate [extracellular]
   Genes: V3C99_016608

425. MAR08670
   2 chloride [extracellular] + formate [cytosol] → 2 chloride [cytosol] + formate [extracellular]
   Genes: V3C99_009264 or V3C99_010285

426. MAR04944
   formate [cytosol] ⇌ formate [mitochondria]
   Genes: V3C99_018879 or V3C99_018880
   Evidence: PMID 11300510, 16171773, 18288723, 3768436, 911815

427. MAR08871
   formate [cytosol] ⇌ formate [nucleus]

428. MAR04942
   formate [cytosol] ⇌ formate [endoplasmic reticulum]
   Genes: V3C99_018879 or V3C99_018880
   Evidence: PMID 11300510, 16171773, 18288723, 3768436, 911815

429. MAR09679
   acetate [peroxisome] ⇌ acetate [cytosol]

430. Acetate Mitochondrial Transport via Proton Symport (MAR00061)
   acetate [cytosol] + H+ [cytosol] ⇌ acetate [mitochondria] + H+ [mitochondria]
   Evidence: PMID 10198029, 15755952

431. Free Diffusion (MAR02225)
   HCO3- [cytosol] ⇌ HCO3- [mitochondria]
   Evidence: PMID 911815

432. MAR08879
   glycocholate [extracellular] + HCO3- [cytosol] → glycocholate [cytosol] + HCO3- [extracellular]
   Genes: V3C99_014582

433. Bile Acid Intracellular Transport (MAR01354)
   glycocholate [extracellular] ⇌ glycocholate [cytosol]

434. Bile Acid Intracellular Transport (MAR01368)
   glycocholate [peroxisome] ⇌ glycocholate [cytosol]

435. MAR01852
   glycocholate [cytosol] + lepidimoide [cytosol] ⇌ glycocholate [extracellular] + lepidimoide [extracellular]
   Genes: V3C99_000669
   Evidence: PMID 15975683

436. MAR01859
   glycochenodeoxycholate [cytosol] + lepidimoide [cytosol] ⇌ glycochenodeoxycholate [extracellular] + lepidimoide [extracellular]

437. Bile Acid Intracellular Transport (MAR00219)
   glycochenodeoxycholate [extracellular] ⇌ glycochenodeoxycholate [cytosol]

438. Bile Acid Intracellular Transport (MAR00220)
   glycochenodeoxycholate [peroxisome] ⇌ glycochenodeoxycholate [cytosol]

439. MAR04862
   Pi [mitochondria] + succinate [cytosol] → Pi [cytosol] + succinate [mitochondria]
   Genes: V3C99_001395
   Evidence: PMID 14598172, 10585886, 4424886, 4441366, 5099217, 8329439

440. MAR06987
   succinate [cytosol] ⇌ succinate [peroxisome]

441. Indoxyl Sulfate Transport into the Kidney via Oat1 (Slc22A6) (MAR10464)
   AKG [cytosol] + Indoxyl Sulfate [extracellular] → AKG [extracellular] + Indoxyl Sulfate [cytosol]
   Genes: V3C99_016859
   Evidence: PMID 21476605, 21343587, 21303967

442. Transport of 2-Hydroxy-Glutarate, Extracellular, Antiport (MAR11731)
   AKG [extracellular] + 2-Hydroxy-Glutarate [cytosol] ⇌ AKG [cytosol] + 2-Hydroxy-Glutarate [extracellular]
   Genes: V3C99_016859

443. Transport of Glutarate, Extracellular, Antiport (MAR11734)
   AKG [extracellular] + Glutarate [cytosol] ⇌ AKG [cytosol] + Glutarate [extracellular]
   Genes: V3C99_016859

444. Transport by Oat1/Oat3 into Extracellular Space (MAR11811)
   AKG [cytosol] + 5-hydroxytryptophol [extracellular] ⇌ 5-hydroxytryptophol [cytosol] + AKG [extracellular]
   Genes: V3C99_016859
   Evidence: PMID 14737013

445. MAR05992
   AKG [extracellular] + 3 Na+ [extracellular] → AKG [cytosol] + 3 Na+ [cytosol]
   Genes: V3C99_002346 or V3C99_002695 or V3C99_010057
   Evidence: PMID 12739168, 12915942

446. MAR04738
   2-aminoadipate 6-semialdehyde [cytosol] + L-2-aminoadipate [mitochondria] ⇌ 2-aminoadipate 6-semialdehyde [mitochondria] + L-2-aminoadipate [cytosol]

447. Transport of L-2-Aminoadipate (MAR09832)
   L-2-aminoadipate [extracellular] ⇌ L-2-aminoadipate [cytosol]

448. MAR07951
   dehydroepiandrosterone sulfate [cytosol] ⇌ dehydroepiandrosterone sulfate [endoplasmic reticulum]

449. Dhea Transport by ABCa11 (MAR09877)
   ATP [cytosol] + dehydroepiandrosterone sulfate [cytosol] + H2O [cytosol] → ADP [cytosol] + dehydroepiandrosterone sulfate [extracellular] + H+ [cytosol] + Pi [cytosol]
   Genes: V3C99_019165

450. MAR06249
   dehydroepiandrosterone sulfate [extracellular] → dehydroepiandrosterone sulfate [cytosol]
   Genes: V3C99_019165
   Evidence: PMID 12883891, 12856180, 11023036, 1554704, 18021224, 4553030, 793184, 8725559, 8781017, 12739169

451. MAR08847
   dehydroepiandrosterone sulfate [extracellular] + HCO3- [cytosol] → dehydroepiandrosterone sulfate [cytosol] + HCO3- [extracellular]
   Genes: V3C99_014582

452. MAR04977
   acetoacetate [cytosol] + H+ [cytosol] → acetoacetate [mitochondria] + H+ [mitochondria]
   Genes: V3C99_014962
   Evidence: PMID 12739169, 18305372

453. Acetoacetate Intracellular Transport Unknown Mechanism (MAR00056)
   acetoacetate [cytosol] ⇌ acetoacetate [peroxisome]

454. MAR05016
   (R)-3-hydroxybutanoate [cytosol] + H+ [cytosol] → (R)-3-hydroxybutanoate [mitochondria] + H+ [mitochondria]
   Genes: V3C99_014962
   Evidence: PMID 12739169, 18305372

455. MAR05015
   (R)-3-hydroxybutanoate [mitochondria] + H+ [inner mitochondria] → (R)-3-hydroxybutanoate [cytosol] + H+ [mitochondria]

456. MAR08075
   2-hydroxybutyrate [extracellular] + H+ [extracellular] → 2-hydroxybutyrate [cytosol] + H+ [cytosol]
   Genes: V3C99_014962

457. MAR07685
   hydroxide [extracellular] + THF [cytosol] ⇌ hydroxide [cytosol] + THF [extracellular]
   Genes: V3C99_018879 or V3C99_018880
   Evidence: PMID 9602167

458. MAR07686
   hydroxide [cytosol] + thiamin-P [extracellular] ⇌ hydroxide [extracellular] + thiamin-P [cytosol]
   Genes: V3C99_018879 or V3C99_018880
   Evidence: PMID 9602167

459. MAR07687
   3 hydroxide [extracellular] + thiamin-PPP [cytosol] → 3 hydroxide [cytosol] + thiamin-PPP [extracellular]
   Genes: V3C99_018879 or V3C99_018880
   Evidence: PMID 9602167

460. Hydroxyprogesterone Transport, Antiport (MAR11647)
   20alpha-hydroxy-4-pregnen-3-one [extracellular] + hydroxide [cytosol] ⇌ 20alpha-hydroxy-4-pregnen-3-one [cytosol] + hydroxide [extracellular]
   Genes: V3C99_018879 or V3C99_018880
   Evidence: PMID 17687501

461. MAR07977
   20alpha-hydroxy-4-pregnen-3-one [cytosol] ⇌ 20alpha-hydroxy-4-pregnen-3-one [extracellular]

462. Hydroxyprogesterone Transport, Active (MAR11573)
   20alpha-hydroxy-4-pregnen-3-one [extracellular] + ATP [cytosol] + H2O [cytosol] + Na+ [extracellular] → 20alpha-hydroxy-4-pregnen-3-one [cytosol] + ADP [cytosol] + H+ [cytosol] + Na+ [cytosol] + Pi [cytosol]
   Evidence: PMID 14980004

463. Transport of Trans-4-Coumarate, Extracellular (MAR11756)
   4-coumarate [cytosol] + hydroxide [extracellular] ⇌ hydroxide [cytosol] + 4-coumarate [extracellular]
   Genes: V3C99_011097 or V3C99_016859
   Evidence: PMID 21538853, 17229912

464. Transport by Rfc into Extracellular Space (MAR11805)
   hydroxide [cytosol] + 5,10-methylene-THF [extracellular] ⇌ 5,10-methylene-THF [cytosol] + hydroxide [extracellular]
   Genes: V3C99_018879 or V3C99_018880
   Evidence: PMID 12852262

465. MAR03950
   5,10-methylene-THF [cytosol] ⇌ 5,10-methylene-THF [mitochondria]

466. Transport by ABCa11 into Extracellular Space (MAR11809)
   5,10-methylene-THF [cytosol] + ATP [cytosol] + H2O [cytosol] → ADP [cytosol] + H+ [cytosol] + Pi [cytosol] + 5,10-methylene-THF [extracellular]
   Genes: V3C99_002790 or V3C99_006669 or V3C99_008223 or V3C99_008229 or V3C99_008672 or V3C99_008675 or V3C99_010198 or V3C99_017265 or V3C99_019165
   Evidence: PMID 21568705

467. Transport by Pcet into Extracellular Space (MAR11787)
   H+ [extracellular] + 5,10-methylene-THF [extracellular] → 5,10-methylene-THF [cytosol] + H+ [cytosol]
   Genes: V3C99_008181
   Evidence: PMID 24653705, 23609145

468. Thiamine Monophosphate Transport in via Anion Antiport (MAR01782)
   H2O [cytosol] + thiamin-P [extracellular] ⇌ H2O [extracellular] + thiamin-P [cytosol]
   Genes: V3C99_018879 or V3C99_018880
   Evidence: PMID 10542220, 14770311

469. Thiamine Monophosphate Transport, Mitochondrial (MAR01788)
   H2O [mitochondria] + thiamin-P [cytosol] ⇌ H2O [cytosol] + thiamin-P [mitochondria]
   Evidence: PMID 12014993, 9755848

470. Antiport of thiamine-diphosphate and thiamine-phosphate (MAR20181)
   thiamin-P [cytosol] + thiamin-PP [mitochondria] ⇌ thiamin-P [mitochondria] + thiamin-PP [cytosol]
   Genes: V3C99_009828
   Evidence: PMID 17035501

471. Antiport of thiamine-phosphate and dATP (MAR20182)
   dATP [cytosol] + thiamin-P [mitochondria] ⇌ dATP [mitochondria] + thiamin-P [cytosol]
   Genes: V3C99_009828
   Evidence: PMID 17035501

472. Antiport of thiamine-diphosphate and dATP (MAR20183)
   dATP [cytosol] + thiamin-PP [mitochondria] ⇌ dATP [mitochondria] + thiamin-PP [cytosol]
   Genes: V3C99_009828
   Evidence: PMID 17035501

473. MAR04205
   thiamin-PP [cytosol] + H+ [inner mitochondria] → H+ [mitochondria] + thiamin-PP [mitochondria]

474. Thiamine Diphosphate Transport in via Anion Antiport, Mitochondria (MAR01789)
   2 H2O [mitochondria] + thiamin-PP [cytosol] → 2 H2O [cytosol] + thiamin-PP [mitochondria]
   Evidence: PMID 12014993

475. Thiamine Monophosphate Transport (Passive - Red Blood Cell) (MAR11319)
   thiamin-P [extracellular] ⇌ thiamin-P [cytosol]
   Evidence: PMID 21749716

476. Tetrahydrofolate Transport via Anion Antiport (MAR01780)
   H2O [cytosol] + THF [extracellular] ⇌ H2O [extracellular] + THF [cytosol]
   Genes: V3C99_018879 or V3C99_018880
   Evidence: PMID 11375437, 14770311

477. MAR03952
   THF [cytosol] ⇌ THF [mitochondria]

478. MAR08134
   THF [cytosol] ⇌ THF [lysosome]

479. MAR06526
   2 chloride [extracellular] + Na+ [extracellular] + NH4+ [extracellular] → 2 chloride [cytosol] + Na+ [cytosol] + NH4+ [cytosol]
   Genes: V3C99_014311

480. MAR06527
   chloride [extracellular] + NH4+ [extracellular] → chloride [cytosol] + NH4+ [cytosol]
   Genes: V3C99_009272

481. MAR08671
   chloride [extracellular] + 2 iodide [cytosol] → chloride [cytosol] + 2 iodide [extracellular]
   Genes: V3C99_016608

482. MAR06989
   iodide [extracellular] + Na+ [extracellular] → iodide [cytosol] + Na+ [cytosol]
   Genes: V3C99_009171

483. MAR07739
   iodide [cytosol] → iodide [extracellular]
   Genes: V3C99_009171

484. MAR08924
   iodide [extracellular] + 2 Na+ [extracellular] → iodide [cytosol] + 2 Na+ [cytosol]
   Genes: V3C99_009171

485. MAR06990
   iodide [cytosol] ⇌ iodide [endoplasmic reticulum]

486. MAR09591
   alanine [extracellular] + chloride [extracellular] + 2 Na+ [extracellular] → alanine [cytosol] + chloride [cytosol] + 2 Na+ [cytosol]
   Genes: V3C99_002716

487. MAR05458
   alanine [cytosol] + glycine [extracellular] ⇌ alanine [extracellular] + glycine [cytosol]
   Genes: V3C99_007156
   Evidence: PMID 14770309, 14770310

488. MAR05077
   alanine [extracellular] → alanine [cytosol]
   Genes: V3C99_000117 or V3C99_007156
   Evidence: PMID 12930836, 16288981, 911815, 10049700, 10574970, 11389679, 11557028, 11564694, 12824232, 14574404

489. MAR05473
   alanine [cytosol] + glutamine [extracellular] ⇌ alanine [extracellular] + glutamine [cytosol]
   Genes: V3C99_007156
   Evidence: PMID 14770309, 14770310

490. MAR05305
   alanine [extracellular] + Na+ [extracellular] → alanine [cytosol] + Na+ [cytosol]
   Genes: V3C99_017115
   Evidence: PMID 12845534, 10823827, 11452978, 15632147

491. MAR05587
   alanine [cytosol] + glycine [extracellular] + Na+ [extracellular] → alanine [extracellular] + glycine [cytosol] + Na+ [cytosol]
   Genes: V3C99_007156
   Evidence: PMID 14770309, 14770310

492. MAR05602
   alanine [extracellular] + glycine [cytosol] + Na+ [extracellular] → alanine [cytosol] + glycine [extracellular] + Na+ [cytosol]
   Genes: V3C99_007156
   Evidence: PMID 14770309, 14770310

493. MAR05618
   alanine [cytosol] + glutamine [extracellular] + Na+ [extracellular] → alanine [extracellular] + glutamine [cytosol] + Na+ [cytosol]
   Genes: V3C99_007156 or V3C99_017115
   Evidence: PMID 14770309, 14770310

494. MAR05603
   alanine [extracellular] + glutamine [cytosol] + Na+ [extracellular] → alanine [cytosol] + glutamine [extracellular] + Na+ [cytosol]
   Genes: V3C99_007156 or V3C99_017115
   Evidence: PMID 14770309, 14770310

495. MAR05633
   alanine [cytosol] + Na+ [extracellular] + serine [extracellular] → alanine [extracellular] + Na+ [cytosol] + serine [cytosol]
   Genes: V3C99_007156 or V3C99_017115
   Evidence: PMID 14770309, 14770310

496. MAR05604
   alanine [extracellular] + Na+ [extracellular] + serine [cytosol] → alanine [cytosol] + Na+ [cytosol] + serine [extracellular]
   Genes: V3C99_007156 or V3C99_017115
   Evidence: PMID 14770309, 14770310

497. MAR05648
   alanine [cytosol] + methionine [extracellular] + Na+ [extracellular] → alanine [extracellular] + methionine [cytosol] + Na+ [cytosol]
   Genes: V3C99_007156
   Evidence: PMID 14770309, 14770310

498. MAR05605
   alanine [extracellular] + methionine [cytosol] + Na+ [extracellular] → alanine [cytosol] + methionine [extracellular] + Na+ [cytosol]
   Genes: V3C99_007156
   Evidence: PMID 14770309, 14770310

499. MAR05663
   alanine [cytosol] + Na+ [extracellular] + tryptophan [extracellular] → alanine [extracellular] + Na+ [cytosol] + tryptophan [cytosol]
   Genes: V3C99_007156
   Evidence: PMID 14770309, 14770310

500. MAR05606
   alanine [extracellular] + Na+ [extracellular] + tryptophan [cytosol] → alanine [cytosol] + Na+ [cytosol] + tryptophan [extracellular]
   Genes: V3C99_007156
   Evidence: PMID 14770309, 14770310

501. MAR05678
   alanine [cytosol] + Na+ [extracellular] + phenylalanine [extracellular] → alanine [extracellular] + Na+ [cytosol] + phenylalanine [cytosol]
   Genes: V3C99_007156
   Evidence: PMID 14770309, 14770310

502. MAR05607
   alanine [extracellular] + Na+ [extracellular] + phenylalanine [cytosol] → alanine [cytosol] + Na+ [cytosol] + phenylalanine [extracellular]
   Genes: V3C99_007156
   Evidence: PMID 14770309, 14770310

503. MAR05693
   alanine [cytosol] + Na+ [extracellular] + tyrosine [extracellular] → alanine [extracellular] + Na+ [cytosol] + tyrosine [cytosol]
   Genes: V3C99_007156
   Evidence: PMID 14770309, 14770310

504. MAR05608
   alanine [extracellular] + Na+ [extracellular] + tyrosine [cytosol] → alanine [cytosol] + Na+ [cytosol] + tyrosine [extracellular]
   Genes: V3C99_007156
   Evidence: PMID 14770309, 14770310

505. MAR05708
   alanine [cytosol] + cysteine [extracellular] + Na+ [extracellular] → alanine [extracellular] + cysteine [cytosol] + Na+ [cytosol]
   Genes: V3C99_007156 or V3C99_017115
   Evidence: PMID 14770309, 14770310

506. MAR05609
   alanine [extracellular] + cysteine [cytosol] + Na+ [extracellular] → alanine [cytosol] + cysteine [extracellular] + Na+ [cytosol]
   Genes: V3C99_007156 or V3C99_017115
   Evidence: PMID 14770309, 14770310

507. MAR05723
   alanine [cytosol] + leucine [extracellular] + Na+ [extracellular] → alanine [extracellular] + leucine [cytosol] + Na+ [cytosol]
   Genes: V3C99_007156
   Evidence: PMID 14770309, 14770310

508. MAR05610
   alanine [extracellular] + leucine [cytosol] + Na+ [extracellular] → alanine [cytosol] + leucine [extracellular] + Na+ [cytosol]
   Genes: V3C99_007156
   Evidence: PMID 14770309, 14770310

509. MAR05738
   alanine [cytosol] + Na+ [extracellular] + proline [extracellular] → alanine [extracellular] + Na+ [cytosol] + proline [cytosol]
   Genes: V3C99_007156
   Evidence: PMID 14770309, 14770310

510. MAR05611
   alanine [extracellular] + Na+ [extracellular] + proline [cytosol] → alanine [cytosol] + Na+ [cytosol] + proline [extracellular]
   Genes: V3C99_007156
   Evidence: PMID 14770309, 14770310

511. MAR05753
   alanine [cytosol] + asparagine [extracellular] + Na+ [extracellular] → alanine [extracellular] + asparagine [cytosol] + Na+ [cytosol]
   Genes: V3C99_007156 or V3C99_017115
   Evidence: PMID 14770309, 14770310

512. MAR05612
   alanine [extracellular] + asparagine [cytosol] + Na+ [extracellular] → alanine [cytosol] + asparagine [extracellular] + Na+ [cytosol]
   Genes: V3C99_007156 or V3C99_017115
   Evidence: PMID 14770309, 14770310

513. MAR05768
   alanine [cytosol] + Na+ [extracellular] + valine [extracellular] → alanine [extracellular] + Na+ [cytosol] + valine [cytosol]
   Genes: V3C99_007156
   Evidence: PMID 14770309, 14770310

514. MAR05613
   alanine [extracellular] + Na+ [extracellular] + valine [cytosol] → alanine [cytosol] + Na+ [cytosol] + valine [extracellular]
   Genes: V3C99_007156
   Evidence: PMID 14770309, 14770310

515. MAR05783
   alanine [cytosol] + Na+ [extracellular] + threonine [extracellular] → alanine [extracellular] + Na+ [cytosol] + threonine [cytosol]
   Genes: V3C99_007156 or V3C99_017115
   Evidence: PMID 14770309, 14770310

516. MAR05614
   alanine [extracellular] + Na+ [extracellular] + threonine [cytosol] → alanine [cytosol] + Na+ [cytosol] + threonine [extracellular]
   Genes: V3C99_007156 or V3C99_017115
   Evidence: PMID 14770309, 14770310

517. MAR05798
   alanine [cytosol] + homoserine [extracellular] + Na+ [extracellular] → alanine [extracellular] + homoserine [cytosol] + Na+ [cytosol]
   Genes: V3C99_007156
   Evidence: PMID 14770309, 14770310

518. MAR05615
   alanine [extracellular] + homoserine [cytosol] + Na+ [extracellular] → alanine [cytosol] + homoserine [extracellular] + Na+ [cytosol]
   Genes: V3C99_007156
   Evidence: PMID 14770309, 14770310

519. MAR05813
   alanine [cytosol] + isoleucine [extracellular] + Na+ [extracellular] → alanine [extracellular] + isoleucine [cytosol] + Na+ [cytosol]
   Genes: V3C99_007156
   Evidence: PMID 14770309, 14770310

520. MAR05616
   alanine [extracellular] + isoleucine [cytosol] + Na+ [extracellular] → alanine [cytosol] + isoleucine [extracellular] + Na+ [cytosol]
   Genes: V3C99_007156
   Evidence: PMID 14770309, 14770310

521. MAR05908
   alanine [cytosol] + lysine [extracellular] → alanine [extracellular] + lysine [cytosol]
   Genes: V3C99_007156 and V3C99_011790
   Evidence: PMID 14770309, 14770310

522. MAR05832
   alanine [extracellular] + lysine [cytosol] + Na+ [extracellular] → alanine [cytosol] + lysine [extracellular] + Na+ [cytosol]
   Genes: V3C99_007156
   Evidence: PMID 14770309, 14770310

523. MAR05924
   alanine [cytosol] + arginine [extracellular] → alanine [extracellular] + arginine [cytosol]
   Genes: V3C99_007156 and V3C99_011790
   Evidence: PMID 14770309, 14770310

524. MAR05833
   alanine [extracellular] + arginine [cytosol] + Na+ [extracellular] → alanine [cytosol] + arginine [extracellular] + Na+ [cytosol]
   Genes: V3C99_007156
   Evidence: PMID 14770309, 14770310

525. MAR05940
   alanine [cytosol] + ornithine [extracellular] → alanine [extracellular] + ornithine [cytosol]
   Genes: V3C99_007156 and V3C99_011790
   Evidence: PMID 14770309, 14770310

526. MAR05834
   alanine [extracellular] + Na+ [extracellular] + ornithine [cytosol] → alanine [cytosol] + Na+ [cytosol] + ornithine [extracellular]
   Genes: V3C99_007156
   Evidence: PMID 14770309, 14770310

527. MAR05956
   alanine [cytosol] + histidine [extracellular] → alanine [extracellular] + histidine [cytosol]
   Genes: V3C99_007156 and V3C99_011790
   Evidence: PMID 14770309, 14770310

528. MAR05835
   alanine [extracellular] + histidine [cytosol] + Na+ [extracellular] → alanine [cytosol] + histidine [extracellular] + Na+ [cytosol]
   Genes: V3C99_007156
   Evidence: PMID 14770309, 14770310

529. MAR05972
   alanine [cytosol] + citrulline [extracellular] → alanine [extracellular] + citrulline [cytosol]
   Genes: V3C99_007156 and V3C99_011790
   Evidence: PMID 14770309, 14770310

530. MAR05836
   alanine [extracellular] + citrulline [cytosol] + Na+ [extracellular] → alanine [cytosol] + citrulline [extracellular] + Na+ [cytosol]
   Genes: V3C99_007156
   Evidence: PMID 14770309, 14770310

531. MAR04790
   alanine [cytosol] ⇌ alanine [peroxisome]

532. L-Alanine Reversible Transport via Proton Symport, Lysosomal (MAR00066)
   alanine [lysosome] + H+ [lysosome] ⇌ alanine [cytosol] + H+ [cytosol]
   Genes: V3C99_000117
   Evidence: PMID 11390972, 11959859

533. Transport of L-Cystine (L-Alanine antiport) by B0, +At Transporter (MAR06891)
   alanine [cytosol] + cystine [extracellular] → alanine [extracellular] + cystine [cytosol]
   Genes: V3C99_011790
   Evidence: PMID 10958334, 19184091, 18195088, 11546643

534. MAR06372
   alanine [extracellular] + H+ [extracellular] → alanine [cytosol] + H+ [cytosol]
   Genes: V3C99_000117
   Evidence: PMID 12748860

535. MAR05482
   alanine [cytosol] + asparagine [extracellular] ⇌ alanine [extracellular] + asparagine [cytosol]
   Genes: V3C99_004581 or V3C99_007156
   Evidence: PMID 14770309, 14770310

536. Transport of Alanine by Y+Lat1 Or Y+Lat2 with Symporter of H (MAR06863)
   alanine [extracellular] + arginine [cytosol] + H+ [extracellular] → alanine [cytosol] + arginine [extracellular] + H+ [cytosol]
   Genes: V3C99_007156
   Evidence: PMID 11546643, 18195088

537. MAR05480
   alanine [cytosol] + leucine [extracellular] ⇌ alanine [extracellular] + leucine [cytosol]
   Genes: V3C99_004581 or V3C99_007156
   Evidence: PMID 14770309, 14770310

538. Transport of Hydroxy-Proline (MAR07753)
   alanine [extracellular] + Na+ [extracellular] + trans-4-hydroxy-L-proline [cytosol] → alanine [cytosol] + Na+ [cytosol] + trans-4-hydroxy-L-proline [extracellular]
   Genes: V3C99_017115
   Evidence: PMID 14502423, 17475673

539. MAR05484
   alanine [cytosol] + threonine [extracellular] ⇌ alanine [extracellular] + threonine [cytosol]
   Genes: V3C99_004581 or V3C99_007156
   Evidence: PMID 14770309, 14770310

540. MAR05483
   alanine [cytosol] + valine [extracellular] ⇌ alanine [extracellular] + valine [cytosol]
   Genes: V3C99_004581 or V3C99_007156
   Evidence: PMID 14770309, 14770310

541. MAR05474
   alanine [cytosol] + serine [extracellular] ⇌ alanine [extracellular] + serine [cytosol]
   Genes: V3C99_004581 or V3C99_007156
   Evidence: PMID 14770309, 14770310

542. Alanine Transport by B0At3 (MAR09869)
   alanine [extracellular] + chloride [extracellular] + Na+ [extracellular] → alanine [cytosol] + chloride [cytosol] + Na+ [cytosol]
   Genes: V3C99_017463

543. MAR05479
   alanine [cytosol] + cysteine [extracellular] ⇌ alanine [extracellular] + cysteine [cytosol]
   Genes: V3C99_004581 or V3C99_007156
   Evidence: PMID 14770309, 14770310

544. MAR05475
   alanine [cytosol] + methionine [extracellular] ⇌ alanine [extracellular] + methionine [cytosol]
   Genes: V3C99_004581 or V3C99_007156
   Evidence: PMID 14770309, 14770310

545. MAR05476
   alanine [cytosol] + tryptophan [extracellular] ⇌ alanine [extracellular] + tryptophan [cytosol]
   Genes: V3C99_004581 or V3C99_007156
   Evidence: PMID 14770309, 14770310

546. MAR05486
   alanine [cytosol] + isoleucine [extracellular] ⇌ alanine [extracellular] + isoleucine [cytosol]
   Genes: V3C99_004581 or V3C99_007156
   Evidence: PMID 14770309, 14770310

547. MAR05478
   alanine [cytosol] + tyrosine [extracellular] ⇌ alanine [extracellular] + tyrosine [cytosol]
   Genes: V3C99_004581 or V3C99_007156
   Evidence: PMID 14770309, 14770310

548. MAR05481
   alanine [cytosol] + proline [extracellular] ⇌ alanine [extracellular] + proline [cytosol]
   Genes: V3C99_004581 or V3C99_007156
   Evidence: PMID 14770309, 14770310

549. MAR05485
   alanine [cytosol] + homoserine [extracellular] ⇌ alanine [extracellular] + homoserine [cytosol]
   Genes: V3C99_004581 or V3C99_007156
   Evidence: PMID 14770309, 14770310

550. MAR05477
   alanine [cytosol] + phenylalanine [extracellular] ⇌ alanine [extracellular] + phenylalanine [cytosol]
   Genes: V3C99_004581 or V3C99_007156
   Evidence: PMID 14770309, 14770310

551. MAR05082
   phenylalanine [cytosol] ⇌ phenylalanine [extracellular]
   Genes: V3C99_000117 or V3C99_007156
   Evidence: PMID 12930836, 16288981, 911815, 10049700, 10574970, 11389679, 11557028, 11564694, 12824232, 14574404